Fatty Acid Degradation in Flavobacteria bacterium BBFL7
Subsystem of Flavobacteria_sp._BBFL7_SEED_model (yw595/SEED), a genome-scale metabolic model of Flavobacteria bacterium BBFL7. It holds 3 reactions and 5 genes.
The model file names no subsystems; reactions are grouped by the subsystem or pathway that their identifiers have in BiGG, VMH, KEGG or MetaCyc, so a group may be only a fragment of its pathway.

reaction | equation | compartment | EC | gene rule | PMID
(S)-3-Hydroxybutanoyl-CoA:NAD+ oxidoreductase | NAD + (S)-3-Hydroxybutyryl-CoA <-> NADH + H+ + Acetoacetyl-CoA | cytosol | 1.1.1.35 | peg.1105 | -
Acetyl-CoA:acetyl-CoA C-acetyltransferase | 2 Acetyl-CoA <-> CoA + Acetoacetyl-CoA | cytosol | 2.3.1.9 | (peg.1106) or (peg.1154) or (peg.1106) | -
(S)-3-Hydroxybutanoyl-CoA hydro-lyase | (S)-3-Hydroxybutyryl-CoA <-> H2O + Crotonyl-CoA | cytosol | 4.2.1.17 | (peg.284) or (peg.2484) | -

Genes: peg.1105, peg.284, peg.2484, peg.1106, peg.1154